Riboflavin/FAD biosynthesis in Aminithiophilus ramosus J.5.4.2-T.3.5.2

Genome GCF_018069705.1 (Synergistota); 7 of 12 orthologous groups present.

- ribA, GTP cyclohydrolase II (COG0807; EC 3.5.4.25): KAR29_RS07330 (WP_274374942.1, 410 aa)
- RibD1, Diaminohydroxyphosphoribosylaminopyrimidine deaminase (COG0117; EC 3.5.4.26): KAR29_RS07340 (WP_274372361.1, 367 aa)
- RibD2, 5-amino-6-(5-phosphoribosylamino)uracil reductase (COG1985; EC 1.1.1.193): KAR29_RS07340 (WP_274372361.1, 367 aa)
- RibB, 3,4-dihydroxy-2-butanone 4-phosphate synthase (COG0108; EC 4.1.99.12): KAR29_RS02025 (WP_274373988.1, 216 aa), KAR29_RS07330 (WP_274374942.1, 410 aa)
- RibE, 6,7-dimethyl-8-ribityllumazine synthase (COG0054; EC 2.5.1.78): KAR29_RS07325 (WP_274372359.1, 161 aa)
- RibC, Riboflavin synthase (COG0307; EC 2.5.1.9): KAR29_RS07335 (WP_274372360.1, 201 aa)
- RibF1, FAD synthase (COG0196; EC 2.7.7.2): KAR29_RS07225 (WP_274372340.1, 310 aa)
Not found in this genome: gch3 (COG2429), ArfB (COG1402), RibCA (COG1731), RifK (COG1339), RibL (COG0615)
